Do004748.1 targets
Dichanthelium oligosanthes, PlantRegMap

Method: promoter scan with the factor's binding motif, no further support

Genes with the motif in their promoter (616):
Do015917.1 Do011758.1 Do013753.1 Do015208.1 Do021926.1 Do012255.1 Do016518.1 Do023700.1 Do006090.1 Do011299.1 Do025673.1 Do009798.1 Do006630.1 Do023166.1 Do024150.1 Do003853.1 Do001231.1 Do005736.1 Do010316.1 Do017916.1 Do025173.1 Do029325.1 Do017513.1 Do011080.1 Do017473.1
Do028786.1 Do006217.1 Do023375.1 Do028588.1 Do015332.1 Do006508.1 Do010555.1 Do011825.1 Do000973.1 Do005397.1 Do017897.1 Do012870.1 Do026810.1 Do002277.1 Do008480.1 Do017871.1 Do027750.1 Do024608.1 Do029264.1 Do009953.1 Do003469.1 Do007893.1 Do020235.1 Do018059.1 Do008463.1
Do014159.1 Do009729.1 Do000704.1 Do000568.1 Do019612.1 Do022940.1 Do025762.1 Do001983.1 Do001567.1 Do003456.1 Do007626.1 Do004928.1 Do018092.1 Do029870.1 Do013684.1 Do013070.1 Do011606.1 Do001687.1 Do019432.1 Do001618.1 Do013711.1 Do026342.1 Do013468.1 Do011583.1 Do005514.1
Do015341.1 Do005820.1 Do016010.1 Do027347.1 Do011145.1 Do026884.1 Do003901.1 Do000759.1 Do012990.1 Do009367.1 Do028130.1 Do012794.1 Do012527.1 Do023885.1 Do018890.1 Do010124.1 Do029431.1 Do010342.1 Do005058.1 Do025151.1 Do005938.1 Do025480.1 Do001679.1 Do022307.1 Do002203.1
Do004952.1 Do016781.1 Do013471.1 Do014087.1 Do000415.1 Do024494.1 Do018425.1 Do008325.1 Do015749.1 Do010956.1 Do020917.1 Do010807.1 Do017964.1 Do009959.1 Do014940.1 Do020941.1 Do005478.1 Do010494.1 Do014302.1 Do028822.1 Do028839.1 Do017565.1 Do016249.1 Do017878.1 Do029512.1
Do024934.1 Do022437.1 Do023089.1 Do026929.1 Do014518.1 Do010296.1 Do015506.1 Do020114.1 Do008143.1 Do007976.1 Do009055.1 Do016752.1 Do023022.1 Do014496.1 Do020158.1 Do018057.1 Do017624.1 Do029747.1 Do002271.1 Do001948.1 Do014621.1 Do018144.1 Do002223.1 Do003014.1 Do020182.1
Do024297.1 Do004020.1 Do029350.1 Do000074.1 Do002081.1 Do002021.1 Do000796.1 Do012261.1 Do026669.1 Do023404.1 Do020774.1 Do007399.1 Do022112.1 Do007697.1 Do005850.1 Do007448.1 Do018490.1 Do000008.1 Do013072.1 Do014164.1 Do012564.1 Do005069.1 Do014854.1 Do021003.1 Do017313.1
Do026183.1 Do016246.1 Do015665.1 Do018927.1 Do027843.1 Do008112.1 Do021725.1 Do011607.1 Do002443.1 Do025878.1 Do018678.1 Do024570.1 Do008195.1 Do001367.1 Do007832.1 Do027116.1 Do011642.1 Do001015.1 Do029092.1 Do021370.1 Do020152.1 Do020500.1 Do015980.1 Do028196.1 Do028843.1
Do029587.1 Do021184.1 Do003204.1 Do016530.1 Do025659.1 Do014759.1 Do010901.1 Do008839.1 Do026906.1 Do027519.1 Do002772.1 Do026837.1 Do027845.1 Do027085.1 Do007481.1 Do010832.1 Do021140.1 Do022354.1 Do007884.1 Do028006.1 Do017490.1 Do017910.1 Do005175.1 Do025988.1 Do008814.1
Do014194.1 Do021458.1 Do009882.1 Do002584.1 Do011488.1 Do020005.1 Do026642.1 Do003533.1 Do004386.1 Do027930.1 Do025956.1 Do006519.1 Do014451.1 Do029059.1 Do011995.1 Do007217.1 Do020298.1 Do012178.1 Do010863.1 Do011254.1 Do016671.1 Do001054.1 Do027430.1 Do029331.1 Do010250.1
Do001583.1 Do012572.1 Do002665.1 Do013543.1 Do026320.1 Do015390.1 Do024966.1 Do017511.1 Do015276.1 Do019416.1 Do008676.1 Do017690.1 Do005568.1 Do016864.1 Do022086.1 Do011827.1 Do027632.1 Do007059.1 Do029503.1 Do017465.1 Do014269.1 Do018257.1 Do017107.1 Do007544.1 Do009573.1
Do007049.1 Do021833.1 Do026520.1 Do004357.1 Do012627.1 Do022634.1 Do015911.1 Do016678.1 Do029925.1 Do029871.1 Do010907.1 Do012298.1 Do003761.1 Do018804.1 Do013737.1 Do024703.1 Do006898.1 Do022221.1 Do006476.1 Do022407.1 Do012339.1 Do027043.1 Do025540.1 Do011219.1 Do019443.1
Do009989.1 Do021363.1 Do011660.1 Do002416.1 Do014113.1 Do022834.1 Do019364.1 Do022345.1 Do019450.1 Do011105.1 Do018638.1 Do010345.1 Do027361.1 Do012966.1 Do001327.1 Do002233.1 Do019336.1 Do014928.1 Do029836.1 Do027368.1 Do000135.1 Do004799.1 Do014685.1 Do025303.1 Do008011.1
Do011207.1 Do010271.1 Do026347.1 Do029802.1 Do003155.1 Do014197.1 Do009425.1 Do012011.1 Do011917.1 Do005025.1 Do027628.1 Do004354.1 Do024545.1 Do012096.1 Do026757.1 Do005293.1 Do020552.1 Do000363.1 Do006264.1 Do024576.1 Do027356.1 Do014406.1 Do001563.1 Do021175.1 Do008100.1
Do005407.1 Do021525.1 Do008794.1 Do019677.1 Do029401.1 Do011461.1 Do028022.1 Do014656.1 Do014791.1 Do014366.1 Do008566.1 Do027677.1 Do008472.1 Do022289.1 Do023085.1 Do010910.1 Do005126.1 Do023874.1 Do000115.1 Do025734.1 Do012693.1 Do019047.1 Do021868.1 Do020758.1 Do015796.1
Do018001.1 Do006724.1 Do013996.1 Do016250.1 Do029862.1 Do000433.1 Do017106.1 Do020171.1 Do004312.1 Do019870.1 Do005532.1 Do027846.1 Do025286.1 Do011284.1 Do013445.1 Do009288.1 Do007198.1 Do006698.1 Do015218.1 Do001884.1 Do013467.1 Do023481.1 Do006808.1 Do015943.1 Do006921.1
Do022681.1 Do000767.1 Do008022.1 Do020162.1 Do005161.1 Do011692.1 Do028387.1 Do025099.1 Do020447.1 Do010503.1 Do015377.1 Do011295.1 Do003642.1 Do024035.1 Do016652.1 Do029357.1 Do026840.1 Do003709.1 Do003991.1 Do014998.1 Do007240.1 Do025435.1 Do001353.1 Do024463.1 Do006535.1
Do012525.1 Do010715.1 Do000734.1 Do008888.1 Do001694.1 Do023461.1 Do003933.1 Do020991.1 Do029649.1 Do028023.1 Do002009.1 Do000741.1 Do022564.1 Do011741.1 Do020031.1 Do015118.1 Do025765.1 Do010072.1 Do026610.1 Do007076.1 Do009161.1 Do010802.1 Do013655.1 Do006996.1 Do011123.1
Do023502.1 Do002150.1 Do023304.1 Do024003.1 Do017800.1 Do023421.1 Do001832.1 Do023494.1 Do021869.1 Do000372.1 Do024697.1 Do018852.1 Do001794.1 Do007816.1 Do016801.1 Do025702.1 Do011572.1 Do011552.1 Do001940.1 Do019514.1 Do029840.1 Do016977.1 Do028916.1 Do026082.1 Do025898.1
Do014863.1 Do014615.1 Do000776.1 Do001626.1 Do008080.1 Do005117.1 Do029037.1 Do001413.1 Do009778.1 Do009150.1 Do028024.1 Do010154.1 Do016169.1 Do028280.1 Do006325.1 Do024039.1 Do023951.1 Do006721.1 Do010078.1 Do028286.1 Do010925.1 Do011602.1 Do027480.1 Do013826.1 Do016787.1
Do010960.1 Do010711.1 Do013506.1 Do005138.1 Do027976.1 Do008897.1 Do027504.1 Do021400.1 Do022914.1 Do014076.1 Do021016.1 Do002481.1 Do029888.1 Do018721.1 Do020531.1 Do002106.1 Do020329.1 Do023483.1 Do026679.1 Do028668.1 Do028245.1 Do026427.1 Do000170.1 Do005053.1 Do003294.1
Do020705.1 Do003475.1 Do011183.1 Do013855.1 Do023680.1 Do013615.1 Do004240.1 Do012514.1 Do027840.1 Do004706.1 Do026780.1 Do008027.1 Do024659.1 Do008302.1 Do028001.1 Do002285.1 Do024798.1 Do023297.1 Do021459.1 Do012189.1 Do009511.1 Do020817.1 Do019556.1 Do019711.1 Do024858.1
Do018415.1 Do003931.1 Do023579.1 Do000359.1 Do023538.1 Do017615.1 Do007478.1 Do021570.1 Do026081.1 Do005691.1 Do025472.1 Do023137.1 Do000425.1 Do010208.1 Do009556.1 Do012411.1 Do011012.1 Do019908.1 Do023197.1 Do004204.1 Do018285.1 Do028493.1 Do030011.1 Do025804.1 Do018782.1
Do000221.1 Do022992.1 Do008536.1 Do017666.1 Do015115.1 Do012665.1 Do022208.1 Do029369.1 Do001234.1 Do012811.1 Do005178.1 Do025618.1 Do011669.1 Do009436.1 Do018931.1 Do011454.1 Do004242.1 Do002578.1 Do019692.1 Do015209.1 Do018000.1 Do014681.1 Do009279.1 Do008190.1 Do008270.1
Do002299.1 Do015146.1 Do013450.1 Do003248.1 Do000407.1 Do016352.1 Do017351.1 Do005756.1 Do025363.1 Do011699.1 Do018601.1 Do029513.1 Do013178.1 Do022473.1 Do004937.1 Do023160.1
